One CAZy family.
Activities in Family: [retaining] UDP-GalNAc: polypeptide α-N-acetylgalactosaminyltransferase (EC 2.4.1.41);
Mechanism: Retaining
3D Structure Status: GT-A

Characterized enzymes:
UDP-GalNAc: [mucin] polypeptide α-N-acetylgalactosaminyltransferase (ppGalNAcT), EC 2.4.1.41 - Biomphalaria glabrata; GenBank AGS17229.1; UniProt S5S833
UDP-GalNAc: polypeptide N-acetylgalactosaminyltransferase 1 (GalNT1;ppGalNAcT1;GalNAc-T1), EC 2.4.1.41 - Bos taurus; GenBank AAA30532.1; UniProt Q07537
ZK688.8 (gly3), EC 2.4.1.41 - Caenorhabditis elegans Bristol N2; GenBank AAC13669.1; UniProt P34678
Y116F11B.12 (Gly-4), EC 2.4.1.41 - Caenorhabditis elegans Bristol N2; GenBank AAC13670.1; UniProt C6S3M5, Q8I136, Q8I136
H38K22.5 (Gly-6), EC 2.4.1.41 - Caenorhabditis elegans Bristol N2; GenBank AAC13674.1; UniProt C0Z3L2, O61394
Y46H3A.6 (gly-7), EC 2.4.1.41 - Caenorhabditis elegans Bristol N2; GenBank CCD70652.1; UniProt O61397
Y66A7A.6 (gly-8), EC 2.4.1.41 - Caenorhabditis elegans Bristol N2; GenBank AAC13678.1; UniProt O45293
GLY9 (Y47D3A.23), EC 2.4.1.41 - Caenorhabditis elegans Bristol N2; GenBank AAC13679.1; UniProt Q9U2C4, Q9U2C4
UDP-GalNAc:polypeptide N-acetylgalactosaminyltransferase T3, EC 2.4.1.41 - Cryptosporidium parvum; GenBank AAQ95175.1; UniProt Q6TBQ9
UDP-GalNAc:polypeptide N-acetylgalactosaminyltransferase T1, EC 2.4.1.41 - Cryptosporidium parvum; GenBank AAQ95174.2; UniProt Q6TBR0
UDP-GalNAc:polypeptide N-acetylgalactosaminyltransferase T4 (fragment), EC 2.4.1.41 - Cryptosporidium parvum; GenBank AAQ95176.2; UniProt Q6TBQ8
polypeptide N-acetylgalactosaminyltransferase T4 (CG31956;AT25481p1), EC 2.4.1.41 - Drosophila melanogaster; GenBank AAN10370.1; UniProt B7Z006, G7H7Z5, Q8IA42, Q8IA42
polypeptide N-acetylgalactosaminyltransferase T3 (CG4445), EC 2.4.1.41 - Drosophila melanogaster; GenBank AAD38630.1; UniProt Q9Y117, F5XVG5, Q8MVS5, Q8MVS5
polypeptide N-acetylgalactosaminyltransferase T7 (CG6394), EC 2.4.1.41 - Drosophila melanogaster; GenBank AAF48851.1; UniProt Q8MV48, Q8MV48, X2JEA3
polypeptide N-acetylgalactosaminyltransferase T6 (CG2103), EC 2.4.1.41 - Drosophila melanogaster; GenBank AAF47689.1; UniProt M9PBK1, Q6WV16
polypeptide N-acetylgalactosaminyltransferase T8 (CG7297), EC 2.4.1.41 - Drosophila melanogaster; GenBank AAF49587.1; UniProt Q9VUT6
polypeptide N-acetylgalactosaminyltransferase T2 (CG3254), EC 2.4.1.41 - Drosophila melanogaster; GenBank AAQ22499.1; UniProt Q6WV19, Q6WV17
UDP-GalNAc: polypeptide α-N-acetylgalactosaminyltransferase (PGANT9A; PGANT9B; CG30463), EC 2.4.1.41 - Drosophila melanogaster; GenBank AAF57964.2; UniProt Q8MRC9; PDB 6E4Q, 6E4R
polypeptide N-acetylgalactosaminyltransferase T1 (CG8182), EC 2.4.1.41 - Drosophila melanogaster; GenBank AAG13184.1; UniProt A0A0B4LFI4, Q6WV20
UDP-GalNAc: polypeptide α-N-acetylgalactosaminyltransferase (ppGalNAc-T1;Eg-ppGalNAc-T1), EC 2.4.1.41 - Echinococcus granulosus; GenBank AAQ56593.1; UniProt Q6V2D0
UDP-GalNAc: polypeptide N-acetylgalactosaminyltransferase 15 (GALNT15;GALNTL2;GalNAc-T15), EC 2.4.1.41 - Homo sapiens; GenBank AAK63127.1; UniProt B3KT16, F1LIP6, Q4G146, Q68VJ0, Q8N3T1
Polypeptide GalNAc transferase T13 (contains KIAA1918), EC 2.4.1.41 - Homo sapiens; GenBank CAD44533.2; UniProt A0A1L4BJ91, A0A1L4BJA6, A0A1L4BJA8, A0A1L4BJB1, A0A1L4BJC0, B3KY85, Q68VI8, Q8IUC8
UDP-GalNAc: polypeptide N-acetylgalactosaminyltransferase 14 (GalNT14;pp-GalNAc-T14), EC 2.4.1.41 - Homo sapiens; GenBank BAC56889.1; UniProt B7Z5C5, Q68VI9, Q96FL9
UDP-GalNAc:polypeptide N-acetylgalactosaminyltransferase 11 (GalNAc-T11;ppGalNAcT11;GalNT11), EC 2.4.1.41 - Homo sapiens; GenBank AAD45821.1; UniProt A0A090N7X6, B7Z5G5, Q8NCW6, Q8NCW6
UDP-GalNAc:polypeptide α-N-acetylgalactosaminyltransferase T4 (GalNAc-T4;ppGalNAcT4;GALNT4), EC 2.4.1.41 - Homo sapiens; GenBank NP_003765.1; UniProt Q8N4A0, Q8N4A0; PDB 5NQA, 6H0B
UDP-GalNAc:polypeptide α-N-acetylgalactosaminyltransferase T1 (GalNAc-T1;ppGalNAcT1;GALNT1), EC 2.4.1.41 - Homo sapiens; GenBank CAA59380.1; UniProt A0A024RC48, A8KAJ7, Q05BM8, Q10472, Q10472, Q68VJ7
UDP-GalNAc:polypeptide α-N-acetylgalactosaminyltransferase T2 (GalNAc-T2;ppGalNAcT2;GalNT2; pp-GalNAc-T2), EC 2.4.1.41 - Homo sapiens; GenBank AAH41120.1; UniProt A0A1L7NY41, A0A1L7NY50, B7Z462, B7Z6K2, Q10471; PDB 2FFU, 2FFV, 4D0T, 4D0Z, 4D11, 5AJN, 5AJO, 5AJP, 5FV9, 5NDF, 6E7I, 6EGS, 6NQT
UDP-GalNAc:polypeptide α-N-acetylgalactosaminyltransferase T3 (ppGalNacT3; GALNAc-T3; GALNT3; HsGalNAc-T3), EC 2.4.1.41 - Homo sapiens; GenBank CAA63371.1; UniProt B2R8J0, Q14435, Q68VJ6
UDP-GalNAc:polypeptide α-N-acetylgalactosaminyltransferase T6 (GalNAc-T6), EC 2.4.1.41 - Homo sapiens; GenBank NP_009141.2; UniProt B3KRZ8, B4DL56, D7UNW5, Q24JS2, Q8NCL4, Q8NCL4
UDP-GalNAc:polypeptide N-acetylgalactosaminyltransferase 13 (GALNT13), EC 2.4.1.41 - Homo sapiens; GenBank AAI01033.1; UniProt A0A1L4BJA9, A0A1L4BJB0, Q08ER7, Q8IUC8
UDP-GalNAc:polypeptide N-acetylgalactosaminyltransferase 5 (ppGalNacT5;GALNT5), EC 2.4.1.41 - Homo sapiens; GenBank AAP34404.1; UniProt A5PKZ1, Q7Z7M9, Q7Z7M9
UDP-GalNAc:polypeptide N-acetylgalactosaminyltransferase 7 (GALNT7;GALNAC-T7;GalNAcT7), EC 2.4.1.41 - Homo sapiens; GenBank CAB60270.1; UniProt B3KQU3, B4DIB4, Q4W5F7, Q86SF2, Q86SF2; PDB 6IWQ, 6IWR
polypeptide GalNAc transferase 8 (GalNAc-T8), EC 2.4.1.41 - Homo sapiens; GenBank NP_059113.1; UniProt Q68VJ3, Q9NY28
polypeptide N-acetylgalactosaminyltransferase 9 (GalNAc-T9), EC 2.4.1.41 - Homo sapiens; GenBank BAB13699.2; UniProt B2RXG6, B3KNR7, B3KP58, Q68VJ2, Q9HCQ5, Q9HCQ5
UDP-GalNAc: polypeptide N-acetylgalactosaminyltransferase 10 (GalNT10;ppGalNAcT10;pp-GalNAc-T10), EC 2.4.1.41 - Homo sapiens; GenBank CAD44532.1; UniProt Q4G0E1, Q86SR1, Q86SR1; PDB 2D7I, 2D7R
UDP-GalNAc: polypeptide N-acetylgalactosaminyltransferase 12 (ppGalNAcT12; Galnt12), EC 2.4.1.41 - Homo sapiens; GenBank BAC07181.1; UniProt Q58A70, Q68VJ1, Q8IXK2, Q8IXK2; PDB 6PXU
UDP-GalNAc: polypeptide α-N-acetylgalactosaminyltransferase T1 (GalNAc-T1;ppGalNAcTase-1;Galnt1), EC 2.4.1.41 - Mus musculus; GenBank AAB58477.1; UniProt O08912, O08912, Q3UFE4; PDB 1XHB, 8V9Q
Polypeptide GalNAc transferase T3 (GALNT3), EC 2.4.1.41 - Mus musculus; GenBank AAB09579.1; UniProt P70419, P70419
Polypeptide GalNAc transferase T4, EC 2.4.1.41 - Mus musculus; GenBank AAB58301.1; UniProt O08832
UDP-GalNAc:polypeptide N-acetylgalactosaminyltransferase 7 (Galnt7), EC 2.4.1.41 - Mus musculus; GenBank AAK37549.1; UniProt Q3U8I4, Q3U9K4, Q80VA0, Q80VA0
polypeptide N-acetylgalactosaminyltransferase T2 (Galnt2), EC 2.4.1.41 - Mus musculus; GenBank AAK37548.1; UniProt Q3UA32, Q3UM52, Q6PB93
UDP-GalNAc:polypeptide N-acetylgalactosaminyltransferase GalNT11, EC 2.4.1.41 - Mus musculus; GenBank AAH11428.1; UniProt Q921L8, Q921L8
Polypeptide GalNAc transferase T6, EC 2.4.1.41 - Mus musculus C57BL/6J; GenBank BAC33618.1; UniProt Q0VE84, Q8C7U7, Q8C7U7
Polypeptide GalNAc transferase T6, EC 2.4.1.41 - Rattus norvegicus; GenBank AAC99426.1; UniProt A6KIU5, Q9R0C5
UDP-GalNAc: polypeptide N-acetylgalactosaminyltransferase T1 (GalNAc-T1;ppGalNAcT1), EC 2.4.1.41 - Rattus norvegicus; GenBank NP_077349.1; UniProt A6J2K1, Q10473
N-acetylgalactosaminyltransferase T5 (Galnt5), EC 2.4.1.41 - Rattus norvegicus; GenBank AAC69708.1; UniProt A6JF52, O88422
UDP-GalNAc:polypeptide N-acetylgalactosaminyltransferase T9, EC 2.4.1.41 - Rattus norvegicus; GenBank AAK54498.1; UniProt A6HEP7, Q925R7
polypeptide N-acetylgalactosaminyltransferase T1, EC 2.4.1.41 - Sus scrofa; GenBank BAA12800.1; UniProt Q29121, H0ZAB5; PDB 6S22, 6S24
UDP-GalNAc:polypeptide N-acetylgalactosaminyltransferase T1 (ppGalNAc-T1), EC 2.4.1.41 - Toxoplasma gondii; GenBank AAM81085.1; UniProt Q8MM26
UDP-GalNac:polypeptide N-acetylgalactosaminyltransferase T2 (ppGalNAc-T2), EC 2.4.1.41 - Toxoplasma gondii; GenBank AAM95450.1; UniProt Q6YK77
UDP-GalNAc:polypeptide N-acetylgalactosaminyltransferase T5 (ppGalNAc-T5) (fragment), EC 2.4.1.41 - Toxoplasma gondii; GenBank AAQ95171.1; UniProt Q6TBR3
UDP-GalNAc:polypeptide N-acetylgalactosaminyltransferase T4 (ppGalNAc-T4) (fragment), EC 2.4.1.41 - Toxoplasma gondii; GenBank AAQ95170.1; UniProt Q6TBR4
UDP-GalNAc:polypeptide N-acetylgalactosaminyltransferase T3 (ppGalNAc-T3), EC 2.4.1.41 - Toxoplasma gondii; GenBank AAQ95173.1; UniProt A0A125YMZ8, Q6YBY0; PDB 8UHV, 8UHZ, 8UI1, 8UI6, 8UJE, 8UJF, 8UJG, 8UJH

Name of this entry: GlycosylTransferase family GT27.